DNA replication - Vagococcus fluvialis
KEGG pathway vfv03030
Organism: Vagococcus fluvialis (Prokaryotes > Bacteria > Bacilli > Vagococcus)
The steps and any description are KEGG's general ones. This genome's genes are matched to them by orthology.
Class: Genetic Information Processing > Replication and repair

## Genes
- K5K99_03885: 3'-5' exonuclease [K02342; EC 2.7.7.7]
- dnaE (K5K99_10000): DNA polymerase III subunit alpha [K02337; EC 2.7.7.7]
- K5K99_10770: PolC-type DNA polymerase III [K03763; EC 2.7.7.7]
- dnaX (K5K99_11970): DNA polymerase III subunit gamma/tau [K02343; EC 2.7.7.7]
- K5K99_11945: DNA polymerase III subunit delta' [K02341; EC 2.7.7.7]
- holA (K5K99_10870): DNA polymerase III subunit delta [K02340; EC 2.7.7.7]
- dnaN (K5K99_02515): DNA polymerase III subunit beta [K02338; EC 2.7.7.7]
- dnaB (K5K99_02560): replicative DNA helicase [K02314; EC 5.6.2.3]
- dnaG (K5K99_09595): DNA primase [K02316; EC 2.7.7.101]
- ssb (K5K99_02545): single-stranded DNA-binding protein [K03111]
- ssb (K5K99_05150): single-stranded DNA-binding protein [K03111]
- ssb (K5K99_05495): single-stranded DNA-binding protein [K03111]
- K5K99_07930: ribonuclease HI family protein [K03469; EC 3.1.26.4]
- K5K99_09715: ribonuclease HII [K03470; EC 3.1.26.4]
- rnhC (K5K99_04665): ribonuclease HIII [K03471; EC 3.1.26.4]
- polA (K5K99_09075): DNA polymerase I [K02335; EC 2.7.7.7]
- ligA (K5K99_08810): NAD-dependent DNA ligase LigA [K01972; EC 6.5.1.2]
